Organism: Mycobacterium triviale. Proteins placed by automatic annotation (unreviewed entries).

Member. Genes: AWC30_02930 (A0A1X2EP62)
  1,2-di-(9Z-octadecenoyl)-sn-glycero-3-cytidine-5'-diphosphate + 1D-myo-inositol 3-phosphate = 1,2-di-(9Z-octadecenoyl)-sn-glycero-3-phospho-(1D-myo-inositol-3-phosphate) + CMP + H(+) [RHEA:61216]
  a CDP-1,2-diacyl-sn-glycerol + 1D-myo-inositol 3-phosphate = a 1,2-diacyl-sn-glycero-3-phospho-(1D-myo-inositol-3-phosphate) + CMP + H(+) [RHEA:60504]

Pathway: phosphatidylinositol phosphate biosynthesis (phospholipid metabolism) in Mycobacterium triviale.
